L-homocysteine biosynthesis in Aspergillus flavus NRRL3357

Class: Amino-acid biosynthesis. Proteins placed by automatic annotation (unreviewed entries).

Sub-pathway: L-homocysteine from S-adenosyl-L-homocysteine
Step 1 of 1: adenosylhomocysteinase (EC 3.13.2.1). Genes: F9C07_8383 (B8NIT1)
  S-adenosyl-L-homocysteine + H2O = L-homocysteine + adenosine [RHEA:21708]
